Organism: Lolium perenne
Source: MapMan bin assignment (PLAZA 5.0)

Beta-1,3-galactosyltransferase (9):
V3.Lp_chr7_0.1G7740, V3.Lp_chr1_0G5342, V3.Lp_chr4_0G20150, V3.Lp_chr1_0G16500, V3.Lp_chr6_0G4538, V3.Lp_chr3_0G21106, V3.Lp_chr5_0G14098, V3.Lp_chr4_0G23406, V3.Lp_chr4_0G16910

Beta-1,6-galactosyltransferase (1):
V3.Lp_chr3_0G19398

Beta-1,6-glucuronosyltransferase (1):
V3.Lp_chr3_0G21640

Beta-1,3-arabinofuranosyltransferase (1):
V3.Lp_chr1_0G17208

MapMan bin: Cell wall organisation > hemicellulose > arabinogalactan > biosynthesis
Identifier: 21.2.5.1
Parent bin: Cell wall organisation > hemicellulose > arabinogalactan
Child terms with annotated genes: Cell wall organisation > hemicellulose > arabinogalactan > biosynthesis > beta-1,3-galactosyltransferase (9); Cell wall organisation > hemicellulose > arabinogalactan > biosynthesis > beta-1,6-galactosyltransferase (1); Cell wall organisation > hemicellulose > arabinogalactan > biosynthesis > beta-1,6-glucuronosyltransferase (1); Cell wall organisation > hemicellulose > arabinogalactan > biosynthesis > beta-1,3-arabinofuranosyltransferase (RAY) (1)
